# Cellular respiration > oxidative phosphorylation > NADH dehydrogenase complex > proton translocation (module P) > ND4L/NQO11 component

Organism: Cyanidioschyzon merolae
Source: MapMan bin assignment (Mercator4 X4, Ensembl Plants 39)

Genes assigned to this bin (1):
- nad4L

Identifier: 2.4.1.3.5
Parent bin: Cellular respiration > oxidative phosphorylation > NADH dehydrogenase complex > proton translocation (module P)
